MapMan bin: RNA processing > organelle machinery > RNA modification > C-to-U RNA editing > PPR-type RNA editing factor activities > RNA editing factor (MEF8-group)
Species: Hordeum vulgare
Database: MapMan bin assignment (PLAZA 5.0)
Identifier: 16.11.3.3.4.6
Parent bin: RNA processing > organelle machinery > RNA modification > C-to-U RNA editing > PPR-type RNA editing factor activities

Genes assigned to this bin (1):
- Horvu_MOREX_3H01G420100
